Organism: Anthoceros agrestis
Source: MapMan bin assignment (PLAZA 5.0)

Genes assigned to this bin (5):
AagrBONN_evm.TU.Sc2ySwM_362.1308, AagrBONN_evm.TU.Sc2ySwM_362.1297, AagrBONN_evm.TU.Sc2ySwM_340.414, AagrBONN_evm.TU.Sc2ySwM_369.555, AagrBONN_evm.TU.Sc2ySwM_362.1300

MapMan bin: RNA biosynthesis > transcriptional regulation > transcription factor (ULT)
Identifier: 15.5.42
Parent bin: RNA biosynthesis > transcriptional regulation
